Phosphatidylglycerol biosynthesis in Virgibacillus necropolis

Class: Phospholipid metabolism. Proteins placed by automatic annotation (unreviewed entries).

Sub-pathway: phosphatidylglycerol from CDP-diacylglycerol
Step 1 of 2: CDP-diacylglycerol--glycerol-3-phosphate 1-phosphatidyltransferase (EC 2.7.8.5). Genes: pgsA (CFK40_11935, A0A221MDL3)
  a CDP-1,2-diacyl-sn-glycerol + sn-glycerol 3-phosphate = a 1,2-diacyl-sn-glycero-3-phospho-(1'-sn-glycero-3'-phosphate) + CMP + H(+) [RHEA:12593]
